AGORA2 Acetivibrio cellulolyticus CD2: Tyrosine metabolism
Organism: Acetivibrio cellulolyticus CD2
3 reactions and 7 genes.

1. prephenate dehydrogenase, EC 1.3.1.12
   NAD+ + Prephenate -> 3-(4-hydroxyphenyl)pyruvate + CO2 + NADH  (cytosol)
   Genes: ACECE_RS0206485
   MetaNetX MNXR4402

2. Tyrosine Transaminase, EC 2.6.1.1, 2.6.1.5, 2.6.1.57, 2.6.1.9
   2-Oxoglutarate + L-tyrosine <-> 3-(4-hydroxyphenyl)pyruvate + L-glutamate  (cytosol)
   Genes: (ACECE_RS0219710 or ACECE_RS0213985 or ACECE_RS0224880 or ACECE_RS0220550 or ACECE_RS0218130) or ACECE_RS0224880 or (ACECE_RS0209335 and unknown gene)
   KEGG R00734; MetaNetX MNXR105000

3. PrephenateNADP+ oxidoreductase(decarboxylating), EC 1.3.1.13
   NADP+ + Prephenate -> 3-(4-hydroxyphenyl)pyruvate + CO2 + NADPH  (cytosol)
   Genes: ACECE_RS0206485
   MetaNetX MNXR4403

Genes: ACECE_RS0206485, ACECE_RS0219710, ACECE_RS0213985, ACECE_RS0224880, ACECE_RS0220550, ACECE_RS0218130, ACECE_RS0209335